Organism: Actinosynnema pretiosum. Proteins placed by automatic annotation (unreviewed entries).

Sub-pathway: isocitrate from oxaloacetate
Step 1 of 2: citrate synthase (unknown stereospecificity) (EC 2.3.3.16); citrate (Si)-synthase (EC 2.3.3.1). Genes: CNX65_02680 (A0A290Z032)
  oxaloacetate + acetyl-CoA + H2O = citrate + CoA + H(+) [RHEA:16845]
Step 2 of 2: aconitate hydratase (EC 4.2.1.3). Genes: acnA (CNX65_10880, A0A290Z440)
  citrate = D-threo-isocitrate [RHEA:10336]

Sub-pathway: succinyl-CoA from 2-oxoglutarate (dehydrogenase route)
Step 1 of 1: dihydrolipoyllysine-residue succinyltransferase (EC 2.3.1.61); oxoglutarate dehydrogenase (succinyl-transferring) (EC 1.2.4.2). Genes: CNX65_30790 (A0A290ZDT0)
  N(6)-[(R)-dihydrolipoyl]-L-lysyl-[protein] + succinyl-CoA = N(6)-[(R)-S(8)-succinyldihydrolipoyl]-L-lysyl-[protein] + CoA [RHEA:15213]
  N(6)-[(R)-lipoyl]-L-lysyl-[protein] + 2-oxoglutarate + H(+) = N(6)-[(R)-S(8)-succinyldihydrolipoyl]-L-lysyl-[protein] + CO2 [RHEA:12188]

Sub-pathway: succinate from succinyl-CoA (ligase route)
Step 1 of 1: succinate--CoA ligase (ADP-forming) (EC 6.2.1.5); succinate--CoA ligase (GDP-forming) (EC 6.2.1.4). Genes: sucD (CNX65_31935, A0A290ZE96), sucC (CNX65_31940, A0A290ZEF2)
  succinate + ATP + CoA = succinyl-CoA + ADP + phosphate [RHEA:17661]
  GTP + succinate + CoA = succinyl-CoA + GDP + phosphate [RHEA:22120]

Sub-pathway: fumarate from succinate (eukaryal route)
Step 1 of 1: succinate dehydrogenase (EC 1.3.5.1). Genes: CNX65_31720 (A0A290ZEB1)
  a quinone + succinate = fumarate + a quinol [RHEA:40523]

Sub-pathway: (S)-malate from fumarate
Step 1 of 1: fumarate hydratase (EC 4.2.1.2). Genes: aspA (CNX65_03595, A0A290ZG54)
  (S)-malate = fumarate + H2O [RHEA:12460]

Not placed at a step:
Other members. Genes: CNX65_02590 (A0A290YZX1), CNX65_20820 (A0A290Z8W5)

Pathway: tricarboxylic acid cycle (carbohydrate metabolism) in Actinosynnema pretiosum.
